Organism: Escherichia coli O83:H1 str. NRG 857C. Proteins placed by automatic annotation (unreviewed entries).

Member: alpha,alpha-trehalose-phosphate synthase (UDP-forming) (EC 2.4.1.15). Genes: NRG857_09490 (A0A0H3EIH1)
  D-glucose 6-phosphate + UDP-alpha-D-glucose = alpha,alpha-trehalose 6-phosphate + UDP + H(+) [RHEA:18889]
Member: trehalose-phosphatase (EC 3.1.3.12). Genes: NRG857_09495 (A0A0H3EI61)
  alpha,alpha-trehalose 6-phosphate + H2O = alpha,alpha-trehalose + phosphate [RHEA:23420]

Pathway: trehalose biosynthesis (glycan biosynthesis) in Escherichia coli O83:H1 str. NRG 857C.
